EMBL GEMs Phocea massiliensis Marseille P2769: Nucleotide Salvage Pathway
Organism: Phocea massiliensis Marseille P2769
87 reactions and 36 genes.
The model file names no subsystems; reactions are grouped by the subsystem or pathway that their identifiers have in BiGG, VMH, KEGG or MetaCyc, so a group may be only a fragment of its pathway.

1. Adenylate kinase (ADK1), EC 2.7.4.3
   AMP + ATP <-> 2 ADP  (cytosol)
   Genes: WP_054331554.1

2. Adentylate kinase (GTP) (ADK3), EC 2.7.4.4
   AMP + GTP <-> ADP + GDP  (cytosol)
   Genes: WP_054331554.1

3. Adenylate cyclase (ADNCYC), EC 4.6.1.1
   ATP -> CAMP + Diphosphate  (cytosol)

4. 3',5'-cyclic-nucleotide phosphodiesterase (PDE1), EC 3.1.4.53
   CAMP + H2O -> AMP + H+  (cytosol)
   Genes: WP_071427525.1 or WP_071428061.1

5. ATP amine hydrolysis (spontaneous) (ATPHs), EC 3.5.4.18
   ATP + H+ + H2O -> ITP + Ammonium  (cytosol)
   Genes: none (spontaneous)

6. Adentylate kinase (ITP) (ADK4)
   AMP + ITP <-> ADP + IDP  (cytosol)
   Genes: WP_054331554.1

7. Nucleoside-triphosphatase (ITP) (NTP10), EC 3.6.1.5
   H2O + ITP -> H+ + IDP + Phosphate  (cytosol)
   Genes: WP_054332126.1

8. Nucleoside triphosphate pyrophosphorylase (itp) (NTPP9), EC 3.6.1.8
   H2O + ITP -> H+ + IMP + Diphosphate  (cytosol)
   Genes: WP_054331031.1 or WP_054332322.1

9. 5'-nucleotidase (IMP) (NTD11), EC 3.1.3.5
   H2O + IMP -> Inosine + Phosphate  (cytosol)
   Genes: WP_083386459.1

10. Purine-nucleoside phosphorylase (Inosine) (PUNP5), EC 2.4.2.15
   Inosine + Phosphate <-> Hypoxanthine + Alpha-D-Ribose 1-phosphate  (cytosol)
   Genes: WP_054331712.1

11. Hypoxanthine phosphoribosyltransferase (Hypoxanthine) (HXPRT), EC 2.4.2.8
   Hypoxanthine + 5-Phospho-alpha-D-ribose 1-diphosphate -> IMP + Diphosphate  (cytosol)
   Genes: WP_054331228.1

12. Purine-nucleoside phosphorylase (Deoxyinosine) (PUNP6), EC 2.4.2.4
   Deoxyinosine + Phosphate <-> 2-Deoxy-D-ribose 1-phosphate + Hypoxanthine  (cytosol)
   Genes: WP_054331712.1

13. Deoxyuridine phosphorylase (DURIPP), EC 2.4.2.4
   Deoxyuridine + Phosphate <-> 2-Deoxy-D-ribose 1-phosphate + Uracil  (cytosol)
   Genes: WP_054331712.1 or WP_071427340.1 or WP_083386385.1

14. Purine-nucleoside phosphorylase (Deoxyadenosine) (PUNP2), EC 2.4.2.1
   Deoxyadenosine + Phosphate <-> 2-Deoxy-D-ribose 1-phosphate + Adenine  (cytosol)
   Genes: WP_054331712.1 or WP_083386385.1

15. Purine-nucleoside phosphorylase (Deoxyguanosine) (PUNP4), EC 2.4.2.4
   Deoxyguanosine + Phosphate <-> 2-Deoxy-D-ribose 1-phosphate + Guanine  (cytosol)
   Genes: WP_054331712.1

16. Thymidine phosphorylase (TMDPP), EC 2.4.2.4
   Phosphate + Thymidine <-> 2-Deoxy-D-ribose 1-phosphate + Thymine  (cytosol)
   Genes: WP_071427340.1

17. Guanine phosphoribosyltransferase (GUAPRT), EC 2.4.2.8
   Guanine + 5-Phospho-alpha-D-ribose 1-diphosphate -> GMP + Diphosphate  (cytosol)
   Genes: WP_054331228.1 or WP_054332175.1

18. Guanylate kinase (GMP:ATP) (GK1), EC 2.7.4.8
   ATP + GMP <-> ADP + GDP  (cytosol)
   Genes: WP_083386402.1

19. 5'-nucleotidase (GMP) (NTD9), EC 3.1.3.5
   GMP + H2O -> Guanosine + Phosphate  (cytosol)
   Genes: WP_083386459.1

20. Purine-nucleoside phosphorylase (Guanosine) (PUNP3), EC 2.4.2.15
   Guanosine + Phosphate <-> Guanine + Alpha-D-Ribose 1-phosphate  (cytosol)
   Genes: WP_054331712.1

21. Purine-nucleoside phosphorylase (Adenosine) (PUNP1), EC 2.4.2.1
   Adenosine + Phosphate <-> Adenine + Alpha-D-Ribose 1-phosphate  (cytosol)
   Genes: WP_054331712.1 or WP_083386385.1

22. Adenine deaminase (ADD), EC 3.5.4.2
   Adenine + H+ + H2O -> Hypoxanthine + Ammonium  (cytosol)
   Genes: WP_071428290.1

23. Adenine phosphoribosyltransferase (ADPT), EC 2.4.2.8
   Adenine + 5-Phospho-alpha-D-ribose 1-diphosphate -> AMP + Diphosphate  (cytosol)
   Genes: WP_054332175.1

24. Purine-nucleoside phosphorylase (Xanthosine) (PUNP7), EC 2.4.2.1
   Phosphate + Xanthosine <-> Alpha-D-Ribose 1-phosphate + Xanthine  (cytosol)
   Genes: WP_054331712.1

25. Pyrimidine-nucleoside phosphorylase (uracil) (PYNP2r), EC 2.4.2.3
   Phosphate + Uridine <-> Alpha-D-Ribose 1-phosphate + Uracil  (cytosol)
   Genes: WP_071427340.1

26. Uracil phosphoribosyltransferase (UPPRT), EC 2.4.2.9
   5-Phospho-alpha-D-ribose 1-diphosphate + Uracil -> Diphosphate + UMP  (cytosol)
   Genes: WP_054331701.1 or WP_071427431.1

27. 5'-nucleotidase (UMP) (NTD2), EC 3.1.3.5
   H2O + UMP -> Phosphate + Uridine  (cytosol)
   Genes: WP_054331461.1 or WP_083386459.1

28. Uridine kinase  ATPUridine (URIK1), EC 2.7.1.48
   ATP + Uridine -> ADP + H+ + UMP  (cytosol)
   Genes: WP_054331801.1 or WP_071428345.1

29. UMP kinase (UMPK), EC 2.7.4.4
   ATP + UMP <-> ADP + UDP  (cytosol)
   Genes: WP_054330897.1 or WP_054332424.1

30. Uridine kinase (GTP:Uridine) (URIK2), EC 2.7.1.48
   GTP + Uridine -> GDP + H+ + UMP  (cytosol)
   Genes: WP_054331801.1 or WP_071428345.1

31. Xanthine phosphoribosyltransferase (XPPT), EC 2.4.2.8
   5-Phospho-alpha-D-ribose 1-diphosphate + Xanthine -> Diphosphate + Xanthosine 5'-phosphate  (cytosol)

32. 5'-nucleotidase (XMP) (NTD10), EC 3.1.3.5
   H2O + Xanthosine 5'-phosphate -> Phosphate + Xanthosine  (cytosol)
   Genes: WP_083386459.1

33. Cytosine deaminase (CSND), EC 3.5.4.1
   Cytosine + H+ + H2O -> Ammonium + Uracil  (cytosol)
   Genes: WP_071427159.1

34. Cytidylate kinase (CMP) (CYTK1), EC 2.7.4.25
   ATP + CMP <-> ADP + CDP  (cytosol)
   Genes: WP_054330897.1

35. Nucleoside-diphosphate kinase (ATP:CDP) (NDPK3), EC 2.7.4.6
   ATP + CDP <-> ADP + CTP  (cytosol)
   Genes: WP_054331554.1

36. Nucleoside-triphosphatase (CTP) (NTP5), EC 3.6.1.5
   CTP + H2O -> CDP + H+ + Phosphate  (cytosol)
   Genes: WP_054332126.1

37. Ribonucleoside-diphosphate reductase (CDP) (RNDR3), EC 1.17.4.1
   CDP + Reduced thioredoxin -> DCDP + H2O + Oxidized thioredoxin  (cytosol)
   Genes: WP_071427276.1

38. Cytidylate kinase (dCMP) (CYTK2), EC 2.7.4.25
   ATP + DCMP <-> ADP + DCDP  (cytosol)
   Genes: WP_054330897.1

39. Nucleoside-diphosphate kinase (ATP:dCDP) (NDPK7), EC 2.7.4.6
   ATP + DCDP <-> ADP + DCTP  (cytosol)
   Genes: WP_054331554.1

40. Nucleoside triphosphate pyrophosphorylase (dctp) (NTPP3), EC 3.6.1.65
   DCTP + H2O -> DCMP + H+ + Diphosphate  (cytosol)
   Genes: WP_054332322.1

41. Nucleoside triphosphate pyrophosphorylase (ctp) (NTPP4), EC 3.6.1.8
   CTP + H2O -> CMP + H+ + Diphosphate  (cytosol)
   Genes: WP_054332322.1

42. Ribonucleoside triphosphate reductase  CTP (RNTR3), EC 1.17.4.2
   CTP + Reduced thioredoxin -> DCTP + H2O + Oxidized thioredoxin  (cytosol)
   Genes: WP_071427618.1

43. Deoxyadenosine deaminase (DADA), EC 3.5.4.4
   Deoxyadenosine + H+ + H2O -> Deoxyinosine + Ammonium  (cytosol)

44. Deoxycytidine deaminase (DCYTD), EC 3.5.4.5
   Deoxycytidine + H+ + H2O -> Deoxyuridine + Ammonium  (cytosol)
   Genes: WP_054330706.1

45. Deoxyuridine kinase (ATP:Deoxyuridine) (DURIK1), EC 2.7.1.21
   ATP + Deoxyuridine -> ADP + DUMP + H+  (cytosol)
   Genes: WP_054331706.1

46. 5'-nucleotidase (dUMP) (NTD1), EC 3.1.3.89
   DUMP + H2O -> Deoxyuridine + Phosphate  (cytosol)
   Genes: WP_054331461.1

47. Uridylate kinase (dUMP) (URIDK2r), EC 2.7.4.9
   ATP + DUMP <-> ADP + DUDP  (cytosol)
   Genes: WP_054330897.1 or WP_054332424.1

48. Nucleoside-diphosphate kinase (ATP:dUDP) (NDPK6), EC 2.7.4.6
   ATP + DUDP <-> ADP + DUTP  (cytosol)
   Genes: WP_054331554.1

49. DUTP diphosphatase (DUTPDP), EC 3.6.1.23
   DUTP + H2O -> DUMP + H+ + Diphosphate  (cytosol)
   Genes: WP_054332442.1

50. Diguanylate cyclase (DGUNC)
   2 GTP -> 2 Diphosphate + Cyclic diguanosine monophosphate  (cytosol)
   Genes: WP_054331529.1 or WP_054331683.1 or WP_054331863.1 or WP_071427525.1 or WP_071427893.1 or WP_071427971.1

51. GTP amine hydrolysis (spontaneous) (GTPHs)
   GTP + H+ + H2O -> Ammonium + XTP  (cytosol)
   Genes: none (spontaneous)

52. Nucleoside triphosphate pyrophosphorylase (xtp) (NTPP11), EC 3.6.1.66
   H2O + XTP -> H+ + Diphosphate + Xanthosine 5'-phosphate  (cytosol)
   Genes: WP_054331031.1

53. Linear diguanylate phosphodiesterase (LDGUNPD)
   H2O + 5-Phosphoguanylyl(3->5)guanosine -> 2 GMP + H+  (cytosol)

54. Nucleoside-diphosphate kinase (ATP:GDP) (NDPK1), EC 2.7.4.6
   ATP + GDP <-> ADP + GTP  (cytosol)
   Genes: WP_054331554.1

55. Nucleoside-diphosphate kinase (ATP:UDP) (NDPK2), EC 2.7.4.6
   ATP + UDP <-> ADP + UTP  (cytosol)
   Genes: WP_054331554.1

56. Nucleoside triphosphate pyrophosphorylase (utp) (NTPP8), EC 3.6.1.8
   H2O + UTP -> H+ + Diphosphate + UMP  (cytosol)
   Genes: WP_054332322.1

57. Ribonucleoside triphosphate reductase  UTP (RNTR4), EC 1.17.4.2
   Reduced thioredoxin + UTP -> DUTP + H2O + Oxidized thioredoxin  (cytosol)
   Genes: WP_071427618.1

58. Nicotinate-nucleotide adenylyltransferase (NNATr), EC 2.7.7.18
   ATP + H+ + Nicotinate D-ribonucleotide <-> Deamino-NAD+ + Diphosphate  (cytosol)
   Genes: WP_071427173.1

59. 5'-nucleotidase (CMP) (NTD4), EC 3.1.3.91
   CMP + H2O -> Cytidine + Phosphate  (cytosol)
   Genes: WP_083386459.1

60. Cytidine deaminase (CYTD), EC 3.5.4.5
   Cytidine + H+ + H2O -> Ammonium + Uridine  (cytosol)
   Genes: WP_054330706.1

61. ATP:cytidine 5'-phosphotransferase (CYTDK1), EC 2.7.1.48
   ATP + Cytidine -> ADP + CMP + H+  (cytosol)
   Genes: WP_054331801.1

62. Cytidine kinase (GTP) (CYTDK2), EC 2.7.1.48
   Cytidine + GTP -> CMP + GDP + H+  (cytosol)
   Genes: WP_054331801.1 or WP_071428345.1

63. 5'-nucleotidase (AMP) (NTD7), EC 3.1.3.5
   AMP + H2O -> Adenosine + Phosphate  (cytosol)
   Genes: WP_083386459.1

64. Adenosine kinase (ADNK1), EC 2.7.1.74
   Adenosine + ATP -> ADP + AMP + H+  (cytosol)
   Genes: WP_054331554.1

65. Nucleoside-triphosphatase (GTP) (NTP3), EC 3.6.5.6
   GTP + H2O -> GDP + H+ + Phosphate  (cytosol)
   Genes: WP_054332126.1

66. Nucleoside triphosphate pyrophosphorylase (gtp) (NTPP2), EC 3.6.1.8
   GTP + H2O -> GMP + H+ + Diphosphate  (cytosol)
   Genes: WP_054332322.1

67. Nucleoside triphosphate pyrophosphorylase (atp) (NTPP6), EC 3.6.1.8
   ATP + H2O -> AMP + H+ + Diphosphate  (cytosol)
   Genes: WP_054332322.1

68. Ribonucleoside-diphosphate reductase (ADP) (RNDR1), EC 1.17.4.1
   ADP + Reduced thioredoxin -> DADP + H2O + Oxidized thioredoxin  (cytosol)
   Genes: WP_071427276.1

69. Deoxyadenylate kinase (DADK), EC 2.7.4.3
   ATP + DAMP <-> ADP + DADP  (cytosol)
   Genes: WP_054331554.1 or WP_071427266.1

70. Nucleoside-diphosphate kinase (ATP:dADP) (NDPK8), EC 2.7.4.6
   ATP + DADP <-> ADP + DATP  (cytosol)
   Genes: WP_054331554.1

71. DATP amine hydrolysis (spontaneous) (DATPHs)
   DATP + H+ + H2O -> DITP + Ammonium  (cytosol)
   Genes: none (spontaneous)

72. Nucleoside triphosphate pyrophosphorylase (ditp) (NTPP10), EC 3.6.1.66
   DITP + H2O -> DIMP + H+ + Diphosphate  (cytosol)
   Genes: WP_054331031.1 or WP_054332322.1

73. 5'-nucleotidase (dIMP) (NTD12)
   DIMP + H2O -> Deoxyinosine + Phosphate  (cytosol)

74. Nucleoside triphosphate pyrophosphorylase (datp) (NTPP5), EC 3.6.1.19
   DATP + H2O -> DAMP + H+ + Diphosphate  (cytosol)
   Genes: WP_054332322.1

75. Ribonucleoside-diphosphate reductase (GDP) (RNDR2), EC 1.17.4.1
   GDP + Reduced thioredoxin -> DGDP + H2O + Oxidized thioredoxin  (cytosol)
   Genes: WP_071427276.1

76. Deoxyguanylate kinase (dGMP:ATP) (DGK1), EC 2.7.4.8
   ATP + DGMP <-> ADP + DGDP  (cytosol)
   Genes: WP_083386402.1

77. Nucleoside-diphosphate kinase (ATP:dGDP) (NDPK5), EC 2.7.4.6
   ATP + DGDP <-> ADP + DGTP  (cytosol)
   Genes: WP_054331554.1

78. Nucleoside triphosphate pyrophosphorylase (dgtp) (NTPP1), EC 3.6.1.19
   DGTP + H2O -> DGMP + H+ + Diphosphate  (cytosol)
   Genes: WP_054332322.1

79. Nucleoside triphosphate tripolyhydrolase (NTPTP1), EC 3.1.5.1
   DGTP + H2O -> Deoxyguanosine + Inorganic triphosphate  (cytosol)
   Genes: WP_054331805.1

80. Ribonucleoside-diphosphate reductase (UDP) (RNDR4), EC 1.17.4.1
   Reduced thioredoxin + UDP -> DUDP + H2O + Oxidized thioredoxin  (cytosol)
   Genes: WP_071427276.1

81. Ribonucleoside triphosphate reductase  ATP (RNTR1), EC 1.17.4.2
   ATP + Reduced thioredoxin -> DATP + H2O + Oxidized thioredoxin  (cytosol)
   Genes: WP_071427618.1

82. Ribonucleoside triphosphate reductase  GTP (RNTR2), EC 1.17.4.2
   GTP + Reduced thioredoxin -> DGTP + H2O + Oxidized thioredoxin  (cytosol)
   Genes: WP_071427618.1

83. DTMP kinase (DTMPK), EC 2.7.4.9
   ATP + DTMP <-> ADP + DTDP  (cytosol)
   Genes: WP_082398599.1

84. Nucleoside-diphosphate kinase (ATP:dTDP) (NDPK4), EC 2.7.4.6
   ATP + DTDP <-> ADP + DTTP  (cytosol)
   Genes: WP_054331554.1

85. Nucleoside triphosphate pyrophosphorylase (dttp) (NTPP7), EC 3.6.1.19
   DTTP + H2O -> DTMP + H+ + Diphosphate  (cytosol)
   Genes: WP_054332322.1

86. 5'-nucleotidase (dTMP) (NTD5), EC 3.1.3.89
   DTMP + H2O -> Phosphate + Thymidine  (cytosol)
   Genes: WP_054331461.1

87. Thymidine kinase (ATP:thymidine) (TMDK1), EC 2.7.1.21
   ATP + Thymidine -> ADP + DTMP + H+  (cytosol)
   Genes: WP_054331706.1

Genes: WP_071428290.1, WP_054331554.1, WP_054332175.1, WP_071427159.1, WP_054330706.1, WP_054331801.1, WP_071428345.1, WP_054330897.1, WP_071427266.1, WP_083386402.1, WP_054331529.1, WP_054331683.1, WP_054331863.1, WP_071427525.1, WP_071427893.1, WP_071427971.1, WP_082398599.1, WP_054331706.1, WP_054331712.1, WP_071427340.1, WP_083386385.1, WP_054332442.1, WP_054331228.1, WP_071427173.1, WP_054331461.1, WP_083386459.1, WP_054332126.1, WP_054332322.1, WP_054331031.1, WP_054331805.1, WP_071428061.1, WP_071427276.1, WP_071427618.1, WP_054332424.1, WP_054331701.1, WP_071427431.1